Flcn
Organism: Rattus norvegicus (translated from human by orthology)
Evidence: text mining, prediction, high-throughput screens or automatic expansion of pathway diagrams; not curated as such by hand
Identifier: Q76JQ2
Protein name: Folliculin

Text-mined or predicted regulation:
- Tfe3 induces transcription of Flcn [ExTRI; PMID 21209915]
- Transcription factors without a cited paper, each regulates transcription of Flcn: A0A8I5ZMQ8, Egr1, Esr1, Ets1, Hnf4a, Mitf [PAZAR, DoRothEA confidence D]; Ep300 [ENCODE-proximal]; Klf1, Srebf2 [ReMap, DoRothEA confidence D]